EMBL GEMs Mizugakiibacter sediminis skMP5: Lipids
Organism: Mizugakiibacter sediminis skMP5
6 reactions and 3 genes.
The model file names no subsystems; reactions are grouped by the subsystem or pathway that their identifiers have in BiGG, VMH, KEGG or MetaCyc, so a group may be only a fragment of its pathway.

1. Acetyl CoA C acyltransferase  decanoyl CoA, EC 2.3.1.16
   Acetyl-CoA + Decanoyl CoA <-> 3-Oxododecanoyl-CoA + CoA  (cytosol)
   Genes: WP_062537532.1

2. Acetyl CoA C acyltransferase  dodecanoyl CoA
   Acetyl-CoA + Dodecanoyl CoA n C120CoA <-> 3-Oxotetradecanoyl-CoA + CoA  (cytosol)
   Genes: WP_062537532.1

3. Acyl CoA dehydrogenase  2 methylbutnoyl CoA, EC 1.3.99.2
   O2 + 2 2-Methylbutanoyl-CoA -> 2 H2O + 2 Trans-2-Methylbut-2-enoyl-CoA  (cytosol)
   Genes: WP_062537934.1

4. Acyl CoA dehydrogenase  decanoyl CoA, EC 1.1.1, 1.3.99.3
   NAD+ + Decanoyl CoA <-> Trans-Dec-2-enoyl-CoA + H+ + NADH  (cytosol)
   Genes: WP_062537934.1

5. Acyl CoA dehydrogenase  dodecanoyl CoA
   NAD+ + Dodecanoyl CoA n C120CoA <-> H+ + NADH + Trans Dodec 2 enoyl CoA  (cytosol)
   Genes: WP_062537934.1

6. 3 hydroxyacyl CoA dehydrogenase
   NAD+ + 3-Hydroxy-2-methylpropanoate -> H+ + NADH + S Methylmalonate semialdehyde  (cytosol)
   Genes: WP_062537531.1